# A6HSS6
Organism: Rattus norvegicus (translated from human by orthology)
Identifier: A6HSS6

Regulation collected from pathway and interaction resources:
A0A0G2JSI8 regulates transcription of A6HSS6 [HTRIdb; PMID 20610535]
Brca2 regulates transcription of A6HSS6 [TRRUST; PMID 17541404]
Binding partners, no direction known: A0A8I5ZZ48 [HINT, IntAct; PMID 25910212, 25416956, 31515488]; A0A8I6A5Y4 [DIP, HPRD; PMID 9826763]; A0A8I6AM82 [HPRD, SPIKE; PMID 15164066, 16189514]; A0A8I6GJP5 [HINT, HPRD, Lit-BM-17; PMID 10562567, 15489243, 17541404, 33961781, 26186194]; A6HSS6 [BioGRID, HINT, HPRD, IntAct; PMID 33446654, 15125839, 15917243, 18566005, 23545642, 25502805, 25416956, 31515488]; Brca2 [BioGRID, DIP, HINT, IntAct, Lit-BM-17, SPIKE; PMID 26976601, 20729832, 17541404, 20400477]; Gorasp2 [HuRI, IntAct; PMID 25416956, 31515488, 32296183]; Nif3l1 [HINT, HuRI, IntAct; PMID 25910212, 25416956, 32296183]; Psma3 [HINT, IntAct; PMID 25910212, 25416956, 31515488]; Rad51ap1 [BioGRID, DIP, HINT, IntAct; PMID 21307306, 21903585]; Sdcbp [HINT, IntAct; PMID 25910212, 25416956, 31515488]